A KEGG organism pathway
Organism: Halomonas chromatireducens (Prokaryotes > Bacteria > other Gammaproteobacteria > Halomonas)
Derived from the reference map by orthology, which does not show that the pathway is active here.

## Genes
cysE (LOKO_00242): Serine acetyltransferase [K00640; EC 2.3.1.30]

This pathway is Exopolysaccharide biosynthesis - Halomonas chromatireducens.
KEGG pathway hco00543
Class: Metabolism > Glycan biosynthesis and metabolism

Extracellular polysaccharides or exopolysaccharides (EPS) are diverse macromolecules synthesized by microorganisms and secreted into the surrounding environment. Major parts of biofilms for bacterial communities are formed by exopolysaccharides, such as colonic acid, alginate, Psl polysaccharide, poly-N-acetyl-glucosamine and vibrio polysaccharide. Other examples of EPSs include amylovoran and stewartan in plant-pathogenic bacteria, as well as industrially used xanthan.
